Phytoene biosynthesis in Actinopolymorpha rutila

Class: Carotenoid biosynthesis. Proteins placed by automatic annotation (unreviewed entries).

Other members. Genes: F4554_000582 (A0A852Z4Q9), F4554_004024 (A0A852ZRZ5)
